Fatty acid biosynthesis in Raphanus sativus

Class: Lipid metabolism. Proteins placed by automatic annotation (unreviewed entries).

Member: beta-ketoacyl-[acyl-carrier-protein] synthase III (EC 2.3.1.180). Genes: LOC108825624 (A0A6J0L3J4)
  malonyl-[ACP] + acetyl-CoA + H(+) = 3-oxobutanoyl-[ACP] + CO2 + CoA [RHEA:12080]
Member: 3-oxoacyl-[acyl-carrier-protein] reductase (EC 1.1.1.100). Genes: LOC108817505 (A0A6J0KE03)
  a (3R)-hydroxyacyl-[ACP] + NADP(+) = a 3-oxoacyl-[ACP] + NADPH + H(+) [RHEA:17397]
Member: very-long-chain 3-oxoacyl-CoA synthase (EC 2.3.1.199). Genes: LOC108807303 (A0A6J0JJ89), LOC108810683 (A0A6J0JRF9), LOC108811463 (A0A6J0JTL2), LOC108812450 (A0A6J0JXG0), LOC108813228 (A0A6J0JZV6), LOC108812572 (A0A6J0K068), LOC108813534 (A0A6J0K3N1), LOC108814457 (A0A6J0K6C3), LOC108815878 (A0A6J0K8L3), LOC108816680 (A0A6J0KAZ0), LOC108818102 (A0A6J0KEY4), LOC108818101 (A0A6J0KHD5), LOC108821031 (A0A6J0KNV6), LOC108821097 (A0A6J0KP23), LOC108821204 (A0A6J0KPC8), LOC108823436 (A0A6J0KXF8), LOC108835620 (A0A6J0LX23), LOC108840969 (A0A6J0M9U0), LOC108841873 (A0A6J0MCA3), LOC108841807 (A0A6J0MCC5), LOC108842033 (A0A6J0MFN9), LOC108851420 (A0A6J0N7A8), LOC108851689 (A0A6J0N7X7), LOC108853843 (A0A6J0NF81), LOC108854409 (A0A6J0NH72), LOC108855721 (A0A6J0NKF7), LOC108860588 (A0A6J0NP36), LOC108857446 (A0A6J0NQK1), LOC108857637 (A0A6J0NQU9), LOC108861959 (A0A6J0P315), LOC108862937 (A0A6J0P7S4)
  a very-long-chain acyl-CoA + malonyl-CoA + H(+) = a very-long-chain 3-oxoacyl-CoA + CO2 + CoA [RHEA:32727]
Member: very-long-chain (3R)-3-hydroxyacyl-CoA dehydratase (EC 4.2.1.134). Genes: LOC108817701 (A0A6J0KEL0), LOC108829467 (A0A6J0LG61), LOC108844366 (A0A6J0MMI1)
  a very-long-chain (3R)-3-hydroxyacyl-CoA = a very-long-chain (2E)-enoyl-CoA + H2O [RHEA:45812]
Other members. Genes: LOC108809031 (A0A6J0JPE4), LOC108811445 (A0A6J0JTG5), LOC108811444 (A0A6J0JW87), LOC108811927 (A0A6J0JWT7), LOC108816943 (A0A6J0KAM0), LOC108817857 (A0A6J0KF27), LOC108818946 (A0A6J0KIJ8), LOC108823820 (A0A6J0KXI3), LOC108824014 (A0A6J0L059), LOC108842435 (A0A6J0MEE5), LOC108844702 (A0A6J0MLW6), LOC108848091 (A0A6J0MZB5), LOC108849389 (A0A6J0N163), LOC108849327 (A0A6J0N1T3), LOC108856282 (A0A6J0NLN5)
